Glycine, serine and threonine metabolism in Diplocloster modestus
Subsystem of 2850322.3 (emmamglass/ProbioticsAndWomensHealth), a genome-scale metabolic model of Diplocloster modestus. It holds 27 reactions and 48 genes.
The model file names no subsystems; reactions are grouped by the subsystem or pathway that their identifiers have in BiGG, VMH, KEGG or MetaCyc, so a group may be only a fragment of its pathway.
Identifiers like bpro:PMF13cell1_03279 are KEGG genes, often of other species, which seem to stand in for this genome's matching genes.

1. Tryptophan Synthase, EC 4.2.1.20
   L-Serine + Indoleglycerol phosphate <=> H2O + L-Tryptophan + Glyceraldehyde3-phosphate  (cytosol)
   Genes: bpro:PMF13cell1_03279 or bpro:PMF13cell1_04194 or bpro:PMF13cell1_04193

2. R09800, EC 3.5.4.44
   Ectoine + H2O <=> (2S)-2-acetamido-4-aminobutanoate  (cytosol)
   Genes: grc:GI584_02830 or hale:G3A49_07505 or gtn:GTNG_2272 or srub:C2R22_00565 or hxa:Halxa_0592

3. N2-acetyl-L-2,4-diaminobutanoate amidohydrolase, EC 3.5.1.-, 3.5.1.125
   H2O + (2S)-2-acetamido-4-aminobutanoate <=> Acetate + L-2,4-Diaminobutyrate  (cytosol)
   Genes: bprs:CK3_07620

4. L-2,4-diaminobutyrate:2-oxoglutarate 4-aminotransferase, EC 2.6.1.-, 2.6.1.76
   L-Aspartate4-semialdehyde + L-Glutamate <=> L-2,4-Diaminobutyrate + 2-Oxoglutarate  (cytosol)
   Genes: mmob:F6R98_00885 or masy:DPH57_09155

5. 3Php Transaminase, EC 2.6.1.52
   phosphoserine + 2-Oxoglutarate <=> L-Glutamate + 3-Phosphonooxypyruvate  (cytosol)
   Genes: anr:Ana3638_14440

6. Phosphoglycerate Dehydrogenase, EC 1.1.1.95
   NAD + 3-Phosphoglycerate <=> 3-Phosphonooxypyruvate + NADH + H+  (cytosol)
   Genes: ccb:Clocel_2018 or capr:EQM14_04695 or lacy:A4V08_32635 or capr:EQM14_13660

7. Aspartate Kinase, EC 2.7.2.4
   ATP + L-Aspartate <=> 4-Phospho-L-aspartate + ADP  (cytosol)
   Genes: csh:Closa_0940 or anr:Ana3638_03740

8. Aspartate-Semialdehyde Dehydrogenase, EC 1.2.1.11
   NADPH + H+ + 4-Phospho-L-aspartate <=> NADP + Phosphate + L-Aspartate4-semialdehyde  (cytosol)
   Genes: rum:CK1_17870 or kci:CKCE_0405

9. Homoserine Dehydrogenase, EC 1.1.1.3
   NAD + L-Homoserine <=> NADH + H+ + L-Aspartate4-semialdehyde  (cytosol)
   Genes: bpro:PMF13cell1_00911

10. Homoserine Dehydrogenase, EC 1.1.1.3
   NADP + L-Homoserine <=> NADPH + H+ + L-Aspartate4-semialdehyde  (cytosol)
   Genes: bpro:PMF13cell1_00911

11. Creatine amidinohydrolase, EC 3.5.3.3
   Creatine + H2O => Urea + Sarcosine  (cytosol)
   Genes: krh:KRH_03000 or apb:SAR116_0762 or mamo:A6B35_32655 or dva:DAD186_08130

12. SARCOX-RXN, EC 1.5.3.1
   O2 + Sarcosine + H2O => H2O2 + Formaldehyde + Glycine  (cytosol)
   Genes: ctc:CTC_02435 or phy:AJ81_06040 or phl:KKY_780 or pfu:PF1795 or dalk:DSCA_06150

13. Glycine-Cleavage Complex (Lipoylprotein), Mitochondrial, EC 1.4.4.2
   Lipoylprotein + Glycine + H+ <=> CO2 + S-Aminomethyldihydrolipoylprotein  (cytosol)
   Genes: cbol:CGC65_10735 or cbol:CGC65_10740

14. S-Aminomethyldihydrolipoylprotein:(6S)-Tetrahydrofolate Aminomethyltransferase (Ammonia-Forming), EC 2.1.2.10
   Tetrahydrofolate + S-Aminomethyldihydrolipoylprotein <=> NH3 + 5-10-Methylenetetrahydrofolate + Dihydrolipolprotein  (cytosol)
   Genes: csci:HDCHBGLK_03307

15. 5,10-Methylenetetrahydrofolate:glycine hydroxymethyltransferase, EC 2.1.2.1
   L-Serine + Tetrahydrofolate <=> H2O + Glycine + 5-10-Methylenetetrahydrofolate  (cytosol)
   Genes: rix:RO1_04060

16. Rxn0-5234.M.Chlamyexp.L-Allo-Threonine, EC 4.1.2.48, 4.1.2.49, 4.1.2.5
   L-Allothreonine <=> Glycine + Acetaldehyde  (cytosol)
   Genes: baco:OXB_0135

17. Threonine Aldolase, EC 4.1.2.5
   L-Threonine <=> Glycine + Acetaldehyde  (cytosol)
   Genes: baco:OXB_0135

18. Acetyl-Coa:Glycine C-Acetyltransferase, EC 2.3.1.29
   Acetyl-CoA + Glycine <=> CoA + L-2-Amino-acetoacetate  (cytosol)
   Genes: dor:Desor_3078

19. L-Threonine:NAD+ oxidoreductase, EC 1.1.1.103
   NAD + L-Threonine <=> L-2-Amino-acetoacetate + NADH + H+  (cytosol)
   Genes: dge:Dgeo_0449

20. dihydrolipoylprotein:NAD+ oxidoreductase, EC 1.8.1.4
   NAD + Dihydrolipolprotein <=> NADH + H+ + Lipoylprotein  (cytosol)
   Genes: lacy:A4V08_18425

21. D-Serine Ammonia-Lyase, EC 4.3.1.18
   D-Serine => NH3 + Pyruvate  (cytosol)
   Genes: csci:HDCHBGLK_02457

22. L-Serine Ammonia-Lyase, EC 4.2.1.13, 4.3.1.17, 4.3.1.19
   L-Serine => NH3 + Pyruvate  (cytosol)
   Genes: capr:EQM14_06735 or ehl:EHLA_0498 or rix:RO1_22790

23. D-Glycerate Dehydrogenase, EC 1.1.1.79, 1.1.1.81
   Glycerate + NADP <=> NADPH + H+ + Hydroxypyruvate  (cytosol)
   Genes: halu:HUG12_08345

24. D-Glycerate Dehydrogenase, EC 1.1.1.26, 1.1.1.29, 1.1.1.81
   NAD + Glycerate <=> NADH + H+ + Hydroxypyruvate  (cytosol)
   Genes: halu:HUG12_08345 or cbol:CGC65_28295

25. O-Phospho-L-homoserine phospho-lyase (adding water), EC 4.2.3.1, 4.2.99.2
   O-Phospho-L-homoserine + H2O => Phosphate + L-Threonine  (cytosol)
   Genes: tpaf:A3L08_04545 or obj:EIO64_16375 or rho:RHOM_08010

26. L-serine dehydratase, EC 4.3.1.19
   L-Threonine => NH3 + 2-Oxobutyrate  (cytosol)
   Genes: rix:RO1_22790

27. Cdp-Diacylglycerol:L-Serine 3-Phosphatidyltransferase, EC 2.7.8.8
   L-Serine + CDP-diacylglycerol <=> CMP + H+ + ps_BS  (cytosol)
   Genes: csci:HDCHBGLK_00173

Genes: bpro:PMF13cell1_03279, bpro:PMF13cell1_04194, bpro:PMF13cell1_04193, csci:HDCHBGLK_03307, grc:GI584_02830, hale:G3A49_07505, gtn:GTNG_2272, srub:C2R22_00565, hxa:Halxa_0592, ctc:CTC_02435, phy:AJ81_06040, phl:KKY_780, pfu:PF1795, dalk:DSCA_06150, csh:Closa_0940, anr:Ana3638_03740, ccb:Clocel_2018, capr:EQM14_04695, lacy:A4V08_32635, capr:EQM14_13660, krh:KRH_03000, apb:SAR116_0762, mamo:A6B35_32655, dva:DAD186_08130, anr:Ana3638_14440, csci:HDCHBGLK_02457, capr:EQM14_06735, ehl:EHLA_0498, rix:RO1_22790, halu:HUG12_08345, cbol:CGC65_28295, cbol:CGC65_10735, cbol:CGC65_10740, rix:RO1_04060, baco:OXB_0135, mmob:F6R98_00885, masy:DPH57_09155, tpaf:A3L08_04545, obj:EIO64_16375, rho:RHOM_08010, dge:Dgeo_0449, rum:CK1_17870, kci:CKCE_0405, lacy:A4V08_18425, dor:Desor_3078, bprs:CK3_07620, csci:HDCHBGLK_00173, bpro:PMF13cell1_00911